Organism: Digitaria exilis
Source: MapMan bin assignment (PLAZA 5.0)

Genes assigned to this bin (58):
Dexi9A01G0033910, Dexi2A01G0021650, Dexi3B01G0030460, Dexi2A01G0021570, Dexi1B01G0019470, Dexi8A01G0005970, Dexi1A01G0020820, Dexi3B01G0037380, Dexi3A01G0004280, Dexi3A01G0035480, Dexi6B01G0015240, Dexi7A01G0012750, Dexi3B01G0037310, Dexi1A01G0013010, Dexi1B01G0029770, Dexi3B01G0004290, Dexi1A01G0010200, Dexi3A01G0035490, Dexi9A01G0042410, Dexi3A01G0033070, Dexi7A01G0012730, Dexi4B01G0005710, Dexi9B01G0041530, Dexi3A01G0034140, Dexi3A01G0035410,
Dexi3B01G0037360, Dexi3A01G0029350, DexiUA01G0025540, Dexi4A01G0002870, Dexi8B01G0005220, Dexi6A01G0010490, Dexi3A01G0029360, Dexi8A01G0006070, Dexi3B01G0034210, Dexi3B01G0004330, Dexi3A01G0004250, Dexi6A01G0015970, Dexi3B01G0037390, Dexi1A01G0030860, Dexi8B01G0016150, Dexi9B01G0032730, Dexi1B01G0030400, Dexi8B01G0005140, Dexi4A01G0002850, Dexi8B01G0005090, Dexi6A01G0014670, DexiUA01G0025530, Dexi3B01G0037330, Dexi1A01G0031440, Dexi1B01G0009640,
Dexi7B01G0004500, Dexi3B01G0030410, Dexi6B01G0012960, Dexi3B01G0037400, DexiUA01G0013410, Dexi3B01G0035840, Dexi4B01G0005690, Dexi3B01G0030450

MapMan bin: Protein modification > phosphorylation > TKL protein kinase superfamily > protein kinase (WAK/WAKL)
Identifier: 18.4.1.25
Parent bin: Protein modification > phosphorylation > TKL protein kinase superfamily
